A KEGG organism pathway
Organism: Ammonifex degensii (Prokaryotes > Bacteria > Clostridia > Ammonifex)
The steps and any description are KEGG's general ones. This genome's genes are matched to them by orthology.

[Interactions and regulation (reference wiring, genes placed by orthology)]
- beta-Lactam antibiotics inhibits Adeg_0395 [mrcA]/Adeg_1696 [mrcA], Adeg_1537 [mrdA] and the complex of Adeg_1907 [acrB] + Adeg_0098 [acrA]/Adeg_1908 [acrA].

[Genes]
- Adeg_0615: hypothetical protein [K02171]
- Adeg_0098: efflux transporter, RND family, MFP subunit [K03585]
- Adeg_1908: efflux transporter, RND family, MFP subunit [K03585]
- Adeg_1907: acriflavin resistance protein [K18138]
- Adeg_0395: penicillin-binding protein, 1A family [K05366; EC 2.4.99.28, 3.4.16.4]
- Adeg_1696: penicillin-binding protein, 1A family [K05366; EC 2.4.99.28, 3.4.16.4]
- Adeg_1537: penicillin-binding protein 2 [K05515; EC 3.4.16.4]

This pathway is beta-Lactam resistance - Ammonifex degensii.
KEGG pathway adg01501
Class: Human Diseases > Drug resistance: antimicrobial
